Organism: Methylococcus capsulatus Bath, genome GCF_000008325.1 (Gammaproteobacteria); 1 of 11 orthologous groups of one pathway present.

- Gad, Gluconate dehydratase (COG4948; EC 4.2.1.39): MCA_RS09010 (WP_010961086.1, 356 aa)
  D-gluconate = 2-dehydro-3-deoxy-D-gluconate + H2O
Not found in this genome: Gdh (COG1063), Gld (COG2303), Gnl (COG3386), GntK (COG3265), GntF (COG1070), CutA (COG1529), CutB (COG1319), CutC (COG2080), GckA (COG2379), GarK (COG1929)

Pathway or system: Non-phosphorylated Entner-Doudoroff pathway.
